Entner-Doudoroff pathway in Nonomuraea montanisoli

Class: Carbohydrate metabolism. Proteins placed by automatic annotation (unreviewed entries).

Member: phosphogluconate dehydratase (EC 4.2.1.12). Genes: edd (HTZ77_22275, A0A7Y6M518)
  6-phospho-D-gluconate = 2-dehydro-3-deoxy-6-phospho-D-gluconate + H2O [RHEA:17277]
